Organism: Fragaria vesca
Source: MapMan bin assignment (PLAZA 5.0)

Genes assigned to this bin (1):
- FvH4_3g13520

MapMan bin: Multi-process regulation > UPR (Unfolded Protein Response) signalling > S1P/S2P-bZIP17/28 pathway > transcription factor protease (S2P)
Identifier: 27.11.2.2
Parent bin: Multi-process regulation > UPR (Unfolded Protein Response) signalling > S1P/S2P-bZIP17/28 pathway
